Coenzyme A biosynthesis in Alistipes dispar

Class: Cofactor biosynthesis. Proteins placed by automatic annotation (unreviewed entries).

Sub-pathway: CoA from (R)-pantothenate
Step 1 of 5: pantothenate kinase (EC 2.7.1.33). Genes: coaX (A5CPEGH6_18140, A0A4Y1X3Y2)
  (R)-pantothenate + ATP = (R)-4'-phosphopantothenate + ADP + H(+) [RHEA:16373]
Step 3 of 5: phosphopantothenoylcysteine decarboxylase (EC 4.1.1.36); phosphopantothenate--cysteine ligase (CTP) (EC 6.3.2.5). Genes: coaBC (A5CPEGH6_16050, A0A4Y1X0X3)
  N-[(R)-4-phosphopantothenoyl]-L-cysteine + H(+) = (R)-4'-phosphopantetheine + CO2 [RHEA:16793]
  (R)-4'-phosphopantothenate + L-cysteine + CTP = N-[(R)-4-phosphopantothenoyl]-L-cysteine + CMP + diphosphate + H(+) [RHEA:19397]
Step 4 of 5: pantetheine-phosphate adenylyltransferase (EC 2.7.7.3). Genes: coaD (A5CPEGH6_07320, A0A4Y1X031)
  (R)-4'-phosphopantetheine + ATP + H(+) = 3'-dephospho-CoA + diphosphate [RHEA:19801]
Step 5 of 5: dephospho-CoA kinase (EC 2.7.1.24). Genes: coaE (A5CPEGH6_19660, A0A4Y1X4R6)
  3'-dephospho-CoA + ATP = ADP + CoA + H(+) [RHEA:18245]
